Pathway: Nucleotide excision repair - Acinetobacter larvae
KEGG pathway ala03420
Organism: Acinetobacter larvae (Prokaryotes > Bacteria > other Gammaproteobacteria > Acinetobacter)
Genes are placed on KEGG's reference pathway by orthology. The organism may not use every step.
Class: Genetic Information Processing > Replication and repair

Nucleotide excision repair (NER) is a mechanism to recognize and repair bulky DNA damage caused by compounds, environmental carcinogens, and exposure to UV-light. In humans hereditary defects in the NER pathway are linked to at least three diseases: xeroderma pigmentosum (XP), Cockayne syndrome (CS), and trichothiodystrophy (TTD). The repair of damaged DNA involves at least 30 polypeptides within two different sub-pathways of NER known as transcription-coupled repair (TCR-NER) and global genome repair (GGR-NER). TCR refers to the expedited repair of lesions located in the actively transcribed strand of genes by RNA polymerase II (RNAP II). In GGR-NER the first step of damage recognition involves XPC-hHR23B complex together with XPE complex (in prokaryotes, uvrAB complex). The following steps of GGR-NER and TCR-NER are similar.

Genes
- BFG52_06980: transcription-repair coupling factor [K03723; EC 5.6.2.4]
- BFG52_14790: excinuclease ABC subunit A [K03701]
- BFG52_09925: excinuclease ABC subunit B [K03702]
- BFG52_14955: excinuclease ABC subunit C [K03703]
- BFG52_14300: ATP-dependent DNA helicase PcrA [K03657; EC 5.6.2.4]
- BFG52_12825: DNA polymerase I [K02335; EC 2.7.7.7]
- ligA (BFG52_03050): DNA ligase (NAD(+)) LigA [K01972; EC 6.5.1.2]
